Molybdopterin biosynthesis in Clostridium sulfidigenes

Class: Cofactor biosynthesis. Proteins placed by automatic annotation (unreviewed entries).

Member: molybdopterin molybdotransferase (EC 2.10.1.1). Genes: IO99_10550 (A0A084JBG9)
  adenylyl-molybdopterin + molybdate = Mo-molybdopterin + AMP + H(+) [RHEA:35047]
Member: GTP 3',8-cyclase (EC 4.1.99.22). Genes: moaA (IO99_02985, A0A084JHE9)
  GTP + AH2 + S-adenosyl-L-methionine = (8S)-3',8-cyclo-7,8-dihydroguanosine 5'-triphosphate + 5'-deoxyadenosine + L-methionine + A + H(+) [RHEA:49576]
Member: cyclic pyranopterin monophosphate synthase (EC 4.6.1.17). Genes: moaC (IO99_02980, A0A084JHE8)
  (8S)-3',8-cyclo-7,8-dihydroguanosine 5'-triphosphate = cyclic pyranopterin phosphate + diphosphate [RHEA:49580]
Other members. Genes: IO99_02990 (A0A084JHF0)
